Organism: Zea mays Ki3
Source: MaizeGDB_E2P2_Ki3 E2P2 pathway table (computationally predicted pathway/genome database)

Reactions in order:
1. 2 glutathione + hydrogen peroxide => glutathione disulfide + 2 H2O (EC 1.11.1.9)
   enzyme: glutathione peroxidase, encoded by Zm00029ab016670, Zm00029ab016710, Zm00029ab075870, Zm00029ab193440, Zm00029ab411080, Zm00029ab448360
   follows step 3
2. 2 glutathione + a hydroperoxy-fatty-acyl-[lipid] => glutathione disulfide + a hydroxy-fatty-acyl-[lipid] + H2O (EC 1.11.1.12)
   enzyme: phospholipid-hydroperoxide glutathione peroxidase, encoded by Zm00029ab075870, Zm00029ab193440, Zm00029ab292040, Zm00029ab448360
   follows step 3
3. glutathione disulfide + NADPH + H+ => 2 glutathione + NADP+ (EC 1.8.1.7)
   enzyme: glutathione-disulfide reductase, encoded by Zm00029ab005250, Zm00029ab057730, Zm00029ab270120, Zm00029ab374180
   follows step 1

Genes (11): Zm00029ab016670, Zm00029ab016710, Zm00029ab075870, Zm00029ab193440, Zm00029ab411080, Zm00029ab448360, Zm00029ab292040, Zm00029ab005250, Zm00029ab057730, Zm00029ab270120, Zm00029ab374180

This is the pathway glutathione-peroxide redox reactions

Identifier: PWY-4081
Pathway class: Reductant Biosynthesis
Evidence in the reference record: computational

Summary (from the reference record of this pathway):
General background: Within their life cycle plants are constantly confronted with the production of reactive oxygen species (ROS) generated in several metabolic processes such as photosynthesis and respiration. Plants have developed a sophisticated defense system including non-enzymatic and highly efficient enzymatic mechanisms to be protected from oxidative damage [PMID 11867229]. Thiols such as the main thiol and reductant in plants glutathione are involved in the detoxification of ROS and related stress factors maintaining the redox balance of the cell (see γ-glutamyl cycle). About the pathway: This pathway shows the reduction of various molecules such as peroxides, or protein-disulfides that are formed from two molecules of glutathione (GSH) and are condensed into the oxidized form of glutathione disulfide (GSSG). The Arabidopsis genome contains a small group of 8 genes encoding for glutathione peroxidases (GLX1-8) which have been shown to be expressed in various cell compartments [PMID 14617062] [PMID 17096689]. Amongst those GLX6 has been demonstrated to catalyze the reduction of hydroperoxides of phospholipids, hence acting as a phospholipid hydroperoxide glutathione peroxidase (PHGPX) (EC 1.11.1.12) in both mitochondria and cytosol [PMID 9511228] [PMID 14617062]. The exact molecular function of most of the remaining glutathione peroxidases remain to be experimentally verified, but it has been suggested that those isoenzymes may function to detoxify hydrogen peroxide using thioredoxin instead of glutathione [PMID 17096689]. The back reaction from GSSG to GSH is catalyzed by glutathione reductase. The gene encoding this enzyme has been identified and characterized in Arabidopsis thaliana. Genomic southern analysis indicates that GR exists as a single copy gene in Arabidopsis thaliana.
